# Rap1 signaling pathway - Microtus oregoni (creeping vole)
KEGG pathway morg04015
Organism: Microtus oregoni (creeping vole) (Eukaryotes > Animals > Mammals > Rodents)
The steps and any description are KEGG's general ones. This genome's genes are matched to them by orthology.
Class: Environmental Information Processing > Signal transduction

[Interactions and regulation (reference wiring, genes placed by orthology)]
  Drd2/Cnr1 activates Gnai3 group (Gnai3, Gnai2, Gnao1, 121434752 [GNAI], 121437910 [GNAI], 121458947 [GNAI]).
  Calcium cation binds Calml5 group (Calml5, Calm2, Calm1, Calm3, Calml4, 121432747 [CALM], 121462368 [CALM]).
  Calml5 group activates Adcy1 group (Adcy1, Adcy2, Adcy4, Adcy5, Adcy6, Adcy7, Adcy8, Adcy9, 121439713 [ADCY3], 121439725 [ADCY3]).
  Adcy1 group activates 3',5'-Cyclic AMP.
  3',5'-Cyclic AMP activates Rapgef3/Rapgef4/121439272 [RAPGEF4].
  Rapgef3/Rapgef4/121439272 [RAPGEF4] activates Rap1b/121437958 [RAP1A]/121449757 [RAP1A].
  Mras inhibits Rapgef5.
  Rapgef5 activates Rap1b/121437958 [RAP1A]/121449757 [RAP1A].
  GDP binds Rap1b/121437958 [RAP1A]/121449757 [RAP1A].
  Dock4 activates Rap1b/121437958 [RAP1A]/121449757 [RAP1A].
  Rap1gap activates Rap1b/121437958 [RAP1A]/121449757 [RAP1A].
  Rap1b/121437958 [RAP1A]/121449757 [RAP1A] activates Apbb1ip, Arap3, the complex of Src + 121433427 [FARP2], the complex of Vav3/Vav1/Vav2 + Tiam1, Afdn, Krit1, Rgs14/121445735 [RGS14], Rassf5, Prkd3/Prkd2/Prkd1, 121435346 [BRAF]/121463309 [BRAF], Map2k3/Map2k6, Pik3ca group (Pik3ca, Pik3cb, Pik3r1, Pik3r2, 121441780 [PIK3CA_B_D], 121448116 [PIK3CA_B_D], 121448002 [PIK3R1_2_3]) and Plce1.
  Rap1b/121437958 [RAP1A]/121449757 [RAP1A] inhibits Id1 and Ralgds.
  Ralgds activates Rala/Ralb and Rac1 group (Rac1, Rac2, 121444055 [RAC3], 121444624 [RAC3]).
  Id1 inhibits Thbs1.
  Arap3 activates Rhoa/121439342 [RHOA].
  Rhoa/121439342 [RHOA] activates 121432295 [ACTB_G1] group (121432295 [ACTB_G1], 121444092 [ACTB_G1], 121444606 [ACTB_G1], 121445957 [ACTB_G1], 121464249 [ACTB_G1], 121464845 [ACTB_G1], 121465257 [ACTB_G1]).
  Apbb1ip activates Tln1/Tln2, Pfn2 group (Pfn2, Pfn3, Pfn1, 121439542 [PFN], 121439556 [PFN], 121443125 [PFN], 121445067 [PFN], 121445737 [PFN], 121454551 [PFN]) and Vasp/Enah/Evl.
  Tln1/Tln2 activates Itga2b/Itgb3.
  Vasp/Enah/Evl activates 121432295 [ACTB_G1] group.
  Pfn2 group activates 121432295 [ACTB_G1] group.
  The complex of Src + 121433427 [FARP2] activates Cdc42.
  Cdc42 activates 121432295 [ACTB_G1] group and the complex of Prkci/121443525 [PRKCZ]/121448043 [PRKCZ] + Pard6g/Pard6a/Pard6b + Pard3.
  Rassf5 activates Itgal group (Itgal, Itgam, Itgb2, Itgb1, 121461648 [ITGB2]).
  Rgs14/121445735 [RGS14] activates Itgal group.
  Krit1 activates Ctnnb1.
  Ctnnb1 activates Cdh1.
  Afdn activates Ctnnd1.
  Afdn inhibits Sipa1.
  Sipa1 activates Rap1b/121437958 [RAP1A]/121449757 [RAP1A].
  Ctnnd1 activates Cdh1.
  The complex of Vav3/Vav1/Vav2 + Tiam1 activates Rac1 group.
  Rac1 group activates the complex of Prkci/121443525 [PRKCZ]/121448043 [PRKCZ] + Pard6g/Pard6a/Pard6b + Pard3.
  Pik3ca group activates Akt1/Akt3/Akt2.
  Map2k3/Map2k6 activates Mapk14 group (Mapk14, Mapk13, Mapk12, Mapk11).
  121435346 [BRAF]/121463309 [BRAF] activates Map2k1/Map2k2.
  Map2k1/Map2k2 activates Mapk3/Mapk1 by phosphorylation.
  Prkd3/Prkd2/Prkd1 activates Itgal group.
  F2r group (F2r, F2rl3, P2ry1, Fpr1, Lpar1, Lpar2, Lpar3, Lpar5, Adora2a, Adora2b) activates Gnas/121440831 [GNAS] and Gnaq.
  Gnaq activates Plcb3 group (Plcb3, Plcb1, Plcb4, Plcb2).
  Plcb3 group activates Diacylglycerol and Calcium cation.
  Calcium cation activates Rasgrp2.
  Rasgrp2 activates Rap1b/121437958 [RAP1A]/121449757 [RAP1A].
  Diacylglycerol activates Rasgrp3.
  Rasgrp3 activates Rap1b/121437958 [RAP1A]/121449757 [RAP1A].
  Gnas/121440831 [GNAS] activates Adcy1 group.
  Sipa1l1 activates Rap1b/121437958 [RAP1A]/121449757 [RAP1A].
  Sipa1l2 activates Rap1b/121437958 [RAP1A]/121449757 [RAP1A].
  Egf group (Egf, Fgf1, Fgf2, Fgf6, Fgf5, Fgf19, Fgf21, Fgf23, Ngf, Ins, Igf1, Pdgfa, Pdgfb, Pdgfd, Pdgfc, Kitlg, Vegfa, Vegfb, Pgf, Vegfd, Vegfc, Angpt1, Angpt2, Angpt4, Efna5, Efna3, Efna1, Efna4, Efna2, 121445340 [FGF1], 121457611 [FGF], 121458067 [FGF19], 121438069 [CSF1], 121434777 [HGF], 121459077 [HGF]) activates Egfr group (Egfr, Fgfr1, Fgfr2, Fgfr4, Ngfr, Insr, Igf1r, Pdgfra, Pdgfrb, Csf1r, Kit, Flt1, Flt4, Kdr, Met, Tek, Epha2, 121436445 [FGFR3], 121444101 [FGFR3], 121445397 [FGFR3], 121445442 [FGFR3], 121445462 [FGFR3], 121445490 [FGFR3], 121445507 [FGFR3], 121445523 [FGFR3], 121459483 [FGFR3], 121445248 [PDGFRB]).
  Egfr group activates Plcb3 group and Crk/Crkl.
  Crk/Crkl activates Rapgef1.
  Rapgef1 activates Rap1b/121437958 [RAP1A]/121449757 [RAP1A].
  Cdh1 activates Rapgef1.
  Bcar1 activates Crk/Crkl.
  Ctnnb1 activates Magi1/Magi3.
  Magi1/Magi3 activates Rapgef2/Rapgef6.
  Rapgef2/Rapgef6 activates Rap1b/121437958 [RAP1A]/121449757 [RAP1A].
  Lat activates the complex of Lcp2 + Fyb1 + Skap1.
  Plcg1 activates Diacylglycerol and Calcium cation.
  Diacylglycerol activates Prkca/Prkcb/Prkcg.
  Prkca/Prkcb/Prkcg activates Prkd3/Prkd2/Prkd1.
  Prkd3/Prkd2/Prkd1 activates Rap1b/121437958 [RAP1A]/121449757 [RAP1A].
  The complex of Lcp2 + Skap1 activates Rap1b/121437958 [RAP1A]/121449757 [RAP1A].
  GTP binds Rap1b/121437958 [RAP1A]/121449757 [RAP1A].
  Hras group (Hras, Kras, Nras, Rras) activates 121435346 [BRAF]/121463309 [BRAF], Raf1 and Plce1.
  Hras group binds GTP.
  Raf1 activates Map2k1/Map2k2.

[Genes]
  121441780: phosphatidylinositol 4,5-bisphosphate 3-kinase catalytic subunit delta isoform-like [K00922; EC 2.7.1.153]
  121448116: phosphatidylinositol 4,5-bisphosphate 3-kinase catalytic subunit delta isoform isoform X1 [K00922; EC 2.7.1.153]
  Pik3ca (121453059): phosphatidylinositol 4,5-bisphosphate 3-kinase catalytic subunit alpha isoform [K00922; EC 2.7.1.153]
  Pik3cb (121464321): phosphatidylinositol 4,5-bisphosphate 3-kinase catalytic subunit beta isoform isoform X1 [K00922; EC 2.7.1.153]
  Plcg1 (121460138): 1-phosphatidylinositol 4,5-bisphosphate phosphodiesterase gamma-1 isoform X1 [K01116; EC 3.1.4.11]
  Ctnnb1 (121464283): catenin beta-1 [K02105]
  Calml5 (121432548): calmodulin-like protein 5 isoform X1 [K02183]
  121432747: calmodulin-like protein 3 [K02183]
  Calm2 (121432887): calmodulin-2 [K02183]
  Calm1 (121434435): calmodulin-1 [K02183]
  Calm3 (121449209): calmodulin-3 [K02183]
  121462368: calmodulin-1 [K02183]
  Calml4 (121465992): calmodulin-like protein 4 isoform X1 [K02183]
  Ngf (121438019): nerve growth factor, beta [K02582]
  Ngfr (121456105): tumor necrosis factor receptor superfamily member 16 [K02583]
  121448002: phosphatidylinositol 3-kinase regulatory subunit gamma isoform X1 [K02649]
  Pik3r1 (121455952): phosphatidylinositol 3-kinase regulatory subunit alpha isoform X1 [K02649]
  Pik3r2 (121462841): phosphatidylinositol 3-kinase regulatory subunit beta [K02649]
  Prkca (121436286): protein kinase C alpha type [K02677; EC 2.7.11.13]
  Hras (121458090): GTPase HRas [K02833]
  F2r (121455898): coagulation factor II (thrombin) receptor [K03914]
  Drd2 (121438300): D(2) dopamine receptor isoform X1 [K04145]
  Fpr1 (121449200): formyl peptide receptor 1 [K04172]
  F2rl3 (121463083): coagulation factor II (thrombin) receptor-like 3 [K04236]
  Pard3 (121446866): partitioning defective 3 homolog isoform X1 [K04237]
  Adora2a (121445392): adenosine receptor A2a [K04266]
  Adora2b (121456885): adenosine receptor A2b [K04267]
  P2ry1 (121452938): P2Y purinoceptor 1 [K04270]
  Cnr1 (121458349): cannabinoid receptor 1 [K04277]
  Lpar1 (121451938): lysophosphatidic acid receptor 1 [K04289]
  Lpar2 (121463079): lysophosphatidic acid receptor 2 [K04291]
  Lpar3 (121450455): lysophosphatidic acid receptor 3 [K04294]
  Rapgef4 (121433185): rap guanine nucleotide exchange factor 4 isoform X1 [K04351]
  121439272: rap guanine nucleotide exchange factor 4 isoform X1 [K04351]
  121437958: ras-related protein Rap-1A [K04353]
  121449757: ras-related protein Rap-1A [K04353]
  Egf (121466544): pro-epidermal growth factor [K04357]
  Fgf6 (121443542): fibroblast growth factor 6 [K04358]
  121457611: fibroblast growth factor 3-like [K04358]
  Fgf5 (121460852): fibroblast growth factor 5 isoform X1 [K04358]
  Pdgfa (121446311): platelet-derived growth factor subunit A [K04359]
  Egfr (121459895): epidermal growth factor receptor isoform X1 [K04361; EC 2.7.10.1]
  Fgfr1 (121462200): fibroblast growth factor receptor 1 isoform X1 [K04362; EC 2.7.10.1]
  Pdgfra (121460639): platelet-derived growth factor receptor alpha [K04363; EC 2.7.10.1]
  121435346: serine/threonine-protein kinase B-raf isoform X1 [K04365; EC 2.7.11.1]
  121463309: serine/threonine-protein kinase B-raf isoform X1 [K04365; EC 2.7.11.1]
  Raf1 (121443425): RAF proto-oncogene serine/threonine-protein kinase isoform X1 [K04366; EC 2.7.11.1]
  Map2k1 (121466018): dual specificity mitogen-activated protein kinase kinase 1 [K04368; EC 2.7.12.2]
  Map2k2 (121459389): dual specificity mitogen-activated protein kinase kinase 2 [K04369; EC 2.7.12.2]
  Mapk3 (121458143): mitogen-activated protein kinase 3 [K04371; EC 2.7.11.24]
  Mapk1 (121464725): mitogen-activated protein kinase 1 [K04371; EC 2.7.11.24]
  Rac1 (121464919): ras-related C3 botulinum toxin substrate 1 [K04392]
  Cdc42 (121448012): cell division control protein 42 homolog isoform X1 [K04393]
  Map2k3 (121456403): dual specificity mitogen-activated protein kinase kinase 3 [K04432; EC 2.7.12.2]
  Map2k6 (121436314): dual specificity mitogen-activated protein kinase kinase 6 isoform X1 [K04433; EC 2.7.12.2]
  Crk (121456193): adapter molecule crk isoform X1 [K04438]
  Crkl (121464797): crk-like protein [K04438]
  Mapk14 (121435212): mitogen-activated protein kinase 14 isoform X1 [K04441; EC 2.7.11.24]
  Mapk13 (121435574): mitogen-activated protein kinase 13 [K04441; EC 2.7.11.24]
  Mapk12 (121461212): mitogen-activated protein kinase 12 isoform X1 [K04441; EC 2.7.11.24]
  Mapk11 (121461365): mitogen-activated protein kinase 11 isoform X1 [K04441; EC 2.7.11.24]
  Akt1 (121434429): RAC-alpha serine/threonine-protein kinase [K04456; EC 2.7.11.1]
  Akt3 (121435875): RAC-gamma serine/threonine-protein kinase isoform X1 [K04456; EC 2.7.11.1]
  Akt2 (121449224): RAC-beta serine/threonine-protein kinase isoform X1 [K04456; EC 2.7.11.1]
  121439342: transforming protein RhoA-like isoform X1 [K04513]
  Rhoa (121464173): transforming protein RhoA [K04513]
  Ins (121457317): insulin [K04526]
  Insr (121465153): insulin receptor isoform X1 [K04527; EC 2.7.10.1]
  Gnao1 (121446774): guanine nucleotide-binding protein G(o) subunit alpha isoform X1 [K04534]
  121434752: guanine nucleotide-binding protein G(i) subunit alpha-1 [K04630]
  121437910: guanine nucleotide-binding protein G(i) subunit alpha-3 [K04630]
  Gnai3 (121446778): guanine nucleotide-binding protein G(i) subunit alpha-3 [K04630]
  121458947: guanine nucleotide-binding protein G(i) subunit alpha-1 [K04630]
  Gnai2 (121464390): guanine nucleotide-binding protein G(i) subunit alpha-2 [K04630]
  Gnas (121440830): guanine nucleotide-binding protein G(s) subunit alpha isoforms XLas isoform X1 [K04632]
  121440831: neuroendocrine secretory protein 55-like [K04632]
  Gnaq (121454687): guanine nucleotide-binding protein G(q) subunit alpha [K04634]
  Id1 (121460289): DNA-binding protein inhibitor ID-1 [K04680]
  Igf1r (121453621): insulin-like growth factor 1 receptor isoform X1 [K05087; EC 2.7.10.1]
  Pdgfrb (121440622): platelet-derived growth factor receptor beta isoform X1 [K05089; EC 2.7.10.1]
  121445248: platelet-derived growth factor receptor beta isoform X1 [K05089; EC 2.7.10.1]
  Csf1r (121440628): macrophage colony-stimulating factor 1 receptor [K05090; EC 2.7.10.1]
  Kit (121460800): proto-oncogene tyrosine-protein kinase Kit [K05091; EC 2.7.10.1]
  Fgfr2 (121457506): fibroblast growth factor receptor 2 isoform X1 [K05093; EC 2.7.10.1]
  121436445: fibroblast growth factor receptor 3 [K05094; EC 2.7.10.1]
  121444101: fibroblast growth factor receptor 3 [K05094; EC 2.7.10.1]
  121445397: fibroblast growth factor receptor 3 [K05094; EC 2.7.10.1]
  121445442: fibroblast growth factor receptor 3 [K05094; EC 2.7.10.1]
  121445462: fibroblast growth factor receptor 3 [K05094; EC 2.7.10.1]
  121445490: fibroblast growth factor receptor 3 [K05094; EC 2.7.10.1]
  121445507: fibroblast growth factor receptor 3 [K05094; EC 2.7.10.1]
  121445523: fibroblast growth factor receptor 3 [K05094; EC 2.7.10.1]
  121459483: fibroblast growth factor receptor 3 [K05094; EC 2.7.10.1]
  Fgfr4 (121453266): fibroblast growth factor receptor 4 [K05095; EC 2.7.10.1]
  Flt1 (121464791): FMS-like tyrosine kinase 1 [K05096; EC 2.7.10.1]
  Flt4 (121456416): FMS-like tyrosine kinase 4 [K05097; EC 2.7.10.1]
  Kdr (121460877): vascular endothelial growth factor receptor 2 isoform X1 [K05098; EC 2.7.10.1]
  Met (121463319): hepatocyte growth factor receptor [K05099; EC 2.7.10.1]
  Epha2 (121448366): Eph receptor A2 [K05103; EC 2.7.10.1]
  Tek (121448096): endothelial-specific receptor tyrosine kinase [K05121; EC 2.7.10.1]
  Grin1 (121462706): glutamate receptor ionotropic, NMDA 1 isoform X1 [K05208]
  Grin2a (121463917): glutamate receptor ionotropic, NMDA 2A [K05209]
  Grin2b (121433987): glutamate receptor ionotropic, NMDA 2B [K05210]
  Vegfa (121450557): vascular endothelial growth factor A isoform X1 [K05448]
  Vegfd (121439502): vascular endothelial growth factor C/D [K05449]
  Vegfc (121462329): vascular endothelial growth factor C/D [K05449]
  Pdgfd (121451729): platelet derived growth factor C/D [K05450]
  Pdgfc (121452866): platelet derived growth factor C/D [K05450]
  121438069: macrophage colony-stimulating factor 1-like isoform X1 [K05453]
  Igf1 (121461353): insulin-like growth factor I isoform X1 [K05459]
  121434777: hepatocyte growth factor isoform X1 [K05460]
  121459077: hepatocyte growth factor-like isoform X1 [K05460]
  Kitlg (121458303): KIT ligand [K05461]
  Efna5 (121433472): ephrin-A [K05462]
  Efna3 (121450270): ephrin-A [K05462]
  Efna1 (121450330): ephrin-A [K05462]
  Efna4 (121450843): ephrin-A [K05462]
  Efna2 (121459528): ephrin-A [K05462]
  Angpt1 (121437638): angiopoietin 1 [K05465]
  Angpt2 (121462283): angiopoietin 2 [K05466]
  Angpt4 (121460199): angiopoietin 4 [K05467]
  Magi1 (121438038): membrane-associated guanylate kinase, WW and PDZ domain-containing protein 1 isoform X1 [K05631]
  Cdh1 (121447012): cadherin-1 [K05689]
  Ctnnd1 (121439253): catenin (cadherin-associated protein), delta 1 [K05690]
  121432295: actin, cytoplasmic 1-like [K05692]
  121444092: actin, cytoplasmic 2 [K05692]
  121444606: actin, cytoplasmic 2 [K05692]
  121445957: actin, cytoplasmic 1 [K05692]
  121464249: actin, cytoplasmic 1-like [K05692]
  121464845: actin, cytoplasmic 1 [K05692]
  121465257: actin, cytoplasmic 2-like [K05692]
  Afdn (121466553): afadin [K05702]
  Src (121460112): proto-oncogene tyrosine-protein kinase Src isoform X1 [K05704; EC 2.7.10.2]
  Itgal (121457663): integrin alpha-L [K05718]
  Itgb1 (121446963): integrin beta-1 isoform X1 [K05719]
  Bcar1 (121446990): breast cancer anti-estrogen resistance protein 1 isoform X1 [K05726]
  Vav3 (121450228): guanine nucleotide exchange factor VAV3 isoform X1 [K05730]
  Vav1 (121459399): proto-oncogene vav [K05730]
  Vav2 (121462677): guanine nucleotide exchange factor VAV2 isoform X1 [K05730]
  Tiam1 (121465285): T-lymphoma invasion and metastasis-inducing protein 1 isoform X1 [K05731]
  Enah (121435919): enabled [K05746]
  121439542: profilin-4 [K05759]
  121439556: profilin-4 [K05759]
  121443125: profilin-1-like [K05759]
  121445067: profilin-1-like [K05759]
  121445737: profilin-3 [K05759]
  Pfn2 (121452918): profilin-2 isoform X1 [K05759]
  Pfn3 (121453469): profilin-3 [K05759]
  121454551: profilin-1-like [K05759]
  Pfn1 (121456535): profilin-1 [K05759]
  Plcb3 (121454560): 1-phosphatidylinositol 4,5-bisphosphate phosphodiesterase beta-3 [K05858; EC 3.1.4.11]
  Plcb1 (121460033): 1-phosphatidylinositol 4,5-bisphosphate phosphodiesterase beta-1 isoform X1 [K05858; EC 3.1.4.11]
  Plcb4 (121460541): 1-phosphatidylinositol 4,5-bisphosphate phosphodiesterase beta-4 isoform X1 [K05858; EC 3.1.4.11]
  Plcb2 (121465646): 1-phosphatidylinositol 4,5-bisphosphate phosphodiesterase beta-2 isoform X1 [K05858; EC 3.1.4.11]
  Plce1 (121454109): 1-phosphatidylinositol 4,5-bisphosphate phosphodiesterase epsilon-1 [K05860; EC 3.1.4.11]
  Prkci (121452820): protein kinase C iota type [K06069; EC 2.7.11.13]
  Prkd3 (121432939): protein kinase D [K06070; EC 2.7.11.13]
  Prkd2 (121450047): protein kinase D [K06070; EC 2.7.11.13]
  Prkd1 (121452250): protein kinase D [K06070; EC 2.7.11.13]
  121433427: FERM, ARHGEF and pleckstrin domain-containing protein 2-like [K06082]
  Pard6g (121440114): partitioning defective 6 homolog gamma [K06093]
  Pard6a (121447227): partitioning defective 6 homolog alpha isoform X1 [K06093]
  Pard6b (121460470): partitioning defective 6 homolog beta [K06093]
  Magi3 (121437842): membrane-associated guanylate kinase-related [K06112]
  Tln1 (121458255): talin-1 isoform X1 [K06271]
  Tln2 (121465931): talin-2 isoform X1 [K06271]
  Vasp (121450139): vasodilator-stimulated phosphoprotein isoform X1 [K06274]
  Rapgef1 (121462617): rap guanine nucleotide exchange factor 1 isoform X1 [K06277]
  Itgam (121457744): integrin alpha-M isoform X1 [K06461]
  Itgb2 (121435487): integrin beta-2 [K06464]
  121461648: integrin beta-2-like protein [K06464]
  Itga2b (121436258): integrin alpha-IIb [K06476]
  Itgb3 (121436323): integrin beta-3 [K06493]
  Lcp2 (121463809): lymphocyte cytosolic protein 2 [K07361]
  Lat (121457992): linker for activation of T-cells family member 1 isoform X1 [K07362]
  Kras (121466497): GTPase KRas isoform X1 [K07827]
  Nras (121437938): GTPase NRas [K07828]
  Rras (121456962): ras-related protein R-Ras isoform X1 [K07829]
  Mras (121464286): ras-related protein M-Ras isoform X1 [K07831]
  Rala (121432722): ras-related protein Ral-A [K07834]
  Ralb (121446581): ras-related protein Ral-B [K07835]
  Rap1b (121461538): ras-related protein Rap-1b [K07836]
  Rac2 (121461239): ras-related C3 botulinum toxin substrate 2 [K07860]
  121444055: Ras-related C3 botulinum toxin substrate 3 [K07861]
  121444624: Ras-related C3 botulinum toxin substrate 3 [K07861]
  Sipa1 (121454609): signal-induced proliferation-associated gene 1 [K08013]
  Rapgef3 (121441440): Rap guanine nucleotide exchange factor 3 [K08014]
  Rassf5 (121446373): ras association domain-containing protein 5 isoform X1 [K08015]
  Rapgef2 (121452725): Rap guanine nucleotide exchange factor 2 [K08018]
  Rapgef5 (121438453): Rap guanine nucleotide exchange factor 5 [K08019]
  Rapgef6 (121456237): Rap guanine nucleotide exchange factor 6 [K08020]
  Adcy1 (121459308): adenylate cyclase type 1 [K08041; EC 4.6.1.1]
  Adcy2 (121433645): adenylate cyclase type 2 [K08042; EC 4.6.1.1]
  121439713: adenylate cyclase 3 [K08043; EC 4.6.1.1]
  121439725: adenylate cyclase 3 [K08043; EC 4.6.1.1]
  Adcy4 (121434995): adenylate cyclase type 4 [K08044; EC 4.6.1.1]
  Adcy5 (121461694): adenylate cyclase type 5 [K08045; EC 4.6.1.1]
  Adcy6 (121441427): adenylate cyclase type 6 isoform X1 [K08046; EC 4.6.1.1]
  Adcy7 (121446853): adenylate cyclase type 7 [K08047; EC 4.6.1.1]
  Adcy8 (121461516): adenylate cyclase type 8 isoform X1 [K08048; EC 4.6.1.1]
  Adcy9 (121463621): adenylate cyclase type 9 isoform X1 [K08049; EC 4.6.1.1]
  Lpar5 (121440627): lysophosphatidic acid receptor 5 [K08390]
  Ralgds (121462907): ral guanine nucleotide dissociation stimulator [K08732]
  Rasgrp2 (121454202): RAS guanyl-releasing protein 2 isoform X1 [K12361]
  Rasgrp3 (121433070): ras guanyl-releasing protein 3 isoform X1 [K12362]
  Arap3 (121453343): arf-GAP with Rho-GAP domain, ANK repeat and PH domain-containing protein 3 isoform X1 [K12490]
  Thbs1 (121465637): thrombospondin-1 [K16857]
  Vegfb (121453918): vascular endothelial growth factor B [K16858]
  Pgf (121452413): placenta growth factor [K16859]
  Pdgfb (121461545): platelet-derived growth factor subunit B [K17386]
  Dock4 (121452204): dedicator of cytokinesis protein 4 isoform X1 [K17697]
  Fyb1 (121432906): FYN binding protein [K17698]
  Skap1 (121456822): src kinase associated phosphoprotein 1 [K17699]
  Rap1gap (121447989): RAP1 GTPase activating protein 1 [K17700]
  Sipa1l1 (121452365): signal-induced proliferation-associated 1 like protein 1 [K17701]
  Sipa1l2 (121446971): signal-induced proliferation-associated 1 like protein 2 [K17702]
  Sipa1l3 (121449130): signal-induced proliferation-associated 1 like protein 3 [K17703]
  Apbb1ip (121440743): amyloid beta A4 precursor protein-binding family B member 1-interacting protein [K17704]
  Krit1 (121463477): Krev interaction trapped protein 1 [K17705]
  121445735: regulator of G-protein signaling 14 [K17706]
  Rgs14 (121453408): regulator of G-protein signaling 14 [K17706]
  121445340: fibroblast growth factor 1 [K18496]
  Fgf1 (121453630): fibroblast growth factor 1 [K18496]
  Fgf2 (121452838): fibroblast growth factor 2 [K18497]
  121443525: atypical protein kinase C zeta type [K18952; EC 2.7.11.13]
  121448043: atypical protein kinase C zeta type [K18952; EC 2.7.11.13]
  Prkcb (121458065): protein kinase C beta type [K19662; EC 2.7.11.13]
  Prkcg (121449728): protein kinase C gamma type [K19663; EC 2.7.11.13]
  Fgf23 (121436284): fibroblast growth factor 23 [K22428]
  Fgf21 (121453707): fibroblast growth factor 21 [K22429]
  Fgf19 (121454665): fibroblast growth factor 19 [K22603]
  121458067: fibroblast growth factor 19 [K22603]
  Evl (121434272): Ena/VASP-like protein [K23487]
